Trehalose biosynthesis in Mycobacterium ulcerans Agy99

Class: Glycan biosynthesis. Proteins placed by automatic annotation (unreviewed entries).

Other members. Genes: treZ (MUL_1553, A0PNZ5)
